One subsystem of Gut microbiome atlas model msp_1819, a genome-scale metabolic model of unclassified Lachnospiraceae (metagenomic species pangenome msp_1819): 13 reactions.
The model file names no subsystems; reactions are grouped by the subsystem or pathway that their identifiers have in BiGG, VMH, KEGG or MetaCyc, so a group may be only a fragment of its pathway.

1. GTP 7,8-8,9-dihydrolase, EC 3.5.4.16
   H2O + GTP → Formamidopyrimidine nucleoside triphosphate  (cytosol)

2. Formamidopyrimidine nucleoside triphosphate 7,8-8,9-dihydrolase, EC 3.5.4.16
   H2O + Formamidopyrimidine nucleoside triphosphate ⇌ Formate + H+ + 2,5-Diaminopyrimidine nucleoside triphosphate  (cytosol)

3. GTP 7,8-8,9-dihydrolase, EC 3.5.4.16, 6.-.-.-
   2,5-Diaminopyrimidine nucleoside triphosphate ⇌ 2,5-Diamino-6-(5'-triphosphoryl-3',4'-trihydroxy-2'-oxopentyl)- amino-4-oxopyrimidine  (cytosol)

4. 2-Amino-4-hydroxy-6-(erythro-1,2,3-trihydroxypropyl), EC 3.5.4.16
   2,5-Diamino-6-(5'-triphosphoryl-3',4'-trihydroxy-2'-oxopentyl)- amino-4-oxopyrimidine → H2O + 7,8-Dihydroneopterin 3'-triphosphate  (cytosol)

5. 2-Amino-4-hydroxy-6-(erythro-1,2,3-trihydroxypropyl), EC 4.2.3.12
   7,8-Dihydroneopterin 3'-triphosphate ⇌ H+ + Triphosphate + 6-Pyruvoyltetrahydropterin  (cytosol)

6. 2-Amino-4-hydroxy-6-(erythro-1,2,3-trihydroxypropyl), EC 3.1.3.1
   3 H2O + 7,8-Dihydroneopterin 3'-triphosphate → 3 Phosphate + 3 H+ + Dihydroneopterin  (cytosol)

7. 2-Amino-4-hydroxy-6-(D-erythro-1,2,3-trihydroxypropyl)-7,8-, EC 4.1.2.25
   Dihydroneopterin ⇌ Glycolaldehyde + 6-hydroxymethyl dihydropterin  (cytosol)

8. 2-Amino-4-hydroxy-6-hydroxymethyl-7,8-dihydropteridine:4-, EC 2.5.1.15
   ABEE + 6-hydroxymethyl dihydropterin → H2O + Dihydropteroate  (cytosol)

9. 7,8-dihydropteroate:L-glutamate ligase (ADP-forming), EC 6.3.2.12, 6.3.2.17
   ATP + L-Glutamate + Dihydropteroate → ADP + Phosphate + H+ + Dihydrofolate  (cytosol)

10. ATP:2-amino-4-hydroxy-6-hydroxymethyl-7,8-dihydropteridine, EC 2.7.6.3
   ATP + 6-hydroxymethyl dihydropterin → AMP + 2-Amino-4-hydroxy-6-hydroxymethyl-7-8-dihydropteridinediphosphate  (cytosol)

11. 2-Amino-4-hydroxy-6-hydroxymethyl-7,8-dihydropteridine-, EC 2.5.1.15
   ABEE + 2-Amino-4-hydroxy-6-hydroxymethyl-7-8-dihydropteridinediphosphate → PPi + Dihydropteroate  (cytosol)

12. chorismate:L-glutamine aminotransferase, EC 2.6.1.85
   L-Glutamine + Chorismate → L-Glutamate + ADC  (cytosol)

13. Tetrahydrofolate:L-glutamate gamma-ligase (ADP-forming), EC 6.3.2.17
   ATP + L-Glutamate + Tetrahydrofolate → ADP + Phosphate + H+ + THF-L-glutamate  (cytosol)

Subsystem: Folate biosynthesis